# Lipopolysaccharide biosynthesis - Thermodesulfobium acidiphilum
KEGG pathway taci00540
Organism: Thermodesulfobium acidiphilum (Prokaryotes > Bacteria > Thermodesulfobiota > Thermodesulfobium)
The steps and any description are KEGG's general ones. This genome's genes are matched to them by orthology.
Only part of this genome's gene assignments is listed here.
Class: Metabolism > Glycan biosynthesis and metabolism

## KDO2-lipid A biosynthesis, Raetz pathway, LpxL-LpxM type (module M00060, partly present)
Step 1: UDP-N-acetyl-alpha-D-glucosamine => UDP-3-O-(3-hydroxytetradecanoyl)-N-acetylglucosamine. (3R)-3-Hydroxytetradecanoyl-[acyl-carrier protein] + UDP-N-acetyl-alpha-D-glucosamine <=> Acyl-carrier protein + UDP-3-O-(3-hydroxytetradecanoyl)-N-acetylglucosamine (R04567, EC 2.3.1.129). Catalysed by UDP-N-acetylglucosamine acyltransferase: TDSAC_0061.
Step 2: UDP-3-O-(3-hydroxytetradecanoyl)-N-acetylglucosamine => UDP-3-O-(3-hydroxytetradecanoyl)-D-glucosamine. UDP-3-O-(3-hydroxytetradecanoyl)-N-acetylglucosamine + H2O <=> UDP-3-O-(3-hydroxytetradecanoyl)-D-glucosamine + Acetate (R04587, EC 3.5.1.108). Catalysed by UDP-3-O-[3-hydroxymyristoyl] N-acetylglucosamine deacetylase: TDSAC_0059.
Step 3: UDP-3-O-(3-hydroxytetradecanoyl)-D-glucosamine => UDP-2,3-bis(3-hydroxytetradecanoyl)glucosamine. UDP-3-O-(3-hydroxytetradecanoyl)-D-glucosamine + (3R)-3-Hydroxytetradecanoyl-[acyl-carrier protein] <=> UDP-2,3-bis(3-hydroxytetradecanoyl)glucosamine + Acyl-carrier protein (R04550, EC 2.3.1.191). Catalysed by UDP-3-O-[3-hydroxymyristoyl] glucosamine N-acyltransferase: TDSAC_0057.
Step 4: UDP-2,3-bis(3-hydroxytetradecanoyl)glucosamine => Lipid X. Reaction R04549.
Step 5: UDP-2,3-bis(3-hydroxytetradecanoyl)glucosamine + Lipid X => Lipid A disaccharide. UDP-2,3-bis(3-hydroxytetradecanoyl)glucosamine + Lipid X <=> UDP + Lipid A disaccharide (R04606, EC 2.4.1.182). Catalysed by lipid-A-disaccharide synthase: TDSAC_1624.
Step 6: Lipid A disaccharide => 2,3,2'3'-Tetrakis(3-hydroxytetradecanoyl)-D-glucosaminyl-1,6-beta-D-glucosamine 1,4'-bisphosphate. ATP + Lipid A disaccharide <=> ADP + 2,3,2'3'-Tetrakis(3-hydroxytetradecanoyl)-D-glucosaminyl-1,6-beta-D-glucosamine 1,4'-bisphosphate (R04657, EC 2.7.1.130). Catalysed by tetraacyldisaccharide 4'-kinase: TDSAC_1369.
Step 7: 2,3,2'3'-Tetrakis(3-hydroxytetradecanoyl)-D-glucosaminyl-1,6-beta-D-glucosamine 1,4'-bisphosphate => 3-Deoxy-D-manno-octulosonyl-lipid IV(A). Reaction R04658.
Step 8: 3-Deoxy-D-manno-octulosonyl-lipid IV(A) => KDO2-lipid IVA. Reaction R05074.
Step 9: KDO2-lipid IVA => Lauroyl-KDO2-lipid IV(A). Dodecanoyl-[acyl-carrier protein] + KDO2-lipid IVA <=> Lauroyl-KDO2-lipid IV(A) + Acyl-carrier protein (R05146, EC 2.3.1.241). Catalysed by Kdo2-lipid IVA lauroyltransferase/acyltransferase: TDSAC_1145.
Step 10: Lauroyl-KDO2-lipid IV(A) => KDO2-lipid A. Reaction R05075.

## Further reactions
Octadecanoyl-[acyl-carrier protein] + H. pylori KDO2-lipid IVA <=> Stearoyl-KDO2-lipid IVA + Acyl-carrier protein (R12193, EC 2.3.1.-). Catalysed by Kdo2-lipid IVA lauroyltransferase/acyltransferase: TDSAC_1145.

## Other genes on the map
TDSAC_0119: heptosyltransferase-2 [K02843; EC 2.4.99.24]
TDSAC_1007: heptosyltransferase-2 [K02843; EC 2.4.99.24]
TDSAC_1371: heptosyltransferase-2 [K02843; EC 2.4.99.24]
TDSAC_1485: heptosyltransferase-2 [K02843; EC 2.4.99.24]
TDSAC_1632: heptosyltransferase-2 [K02843; EC 2.4.99.24]
TDSAC_1486: O-Antigen ligase [K02847; EC 2.4.99.26]
TDSAC_1006: heptosyltransferase-3 [K02849; EC 2.4.99.25]
